EMBL GEMs Chlorobaculum limnaeum DSM 1677: Butanoate metabolism
Organism: Chlorobaculum limnaeum DSM 1677
3 reactions and 1 gene.
The model file names no subsystems; reactions are grouped by the subsystem or pathway that their identifiers have in BiGG, VMH, KEGG or MetaCyc, so a group may be only a fragment of its pathway.

- ATP + Butyrate (n-C4:0) → ADP + Butanoyl phosphate in the cytosol. Butyrate kinase (EC 2.7.2.7), no gene assigned.
- Butanoyl-CoA + Phosphate ⇌ CoA + Butanoyl phosphate in the cytosol. Phosphate butyryltransferase (EC 2.3.1.19), encoded by WP_069809446.1.
- CO2 + H2O ⇌ H+ + Bicarbonate in the cytosol. HCO3 equilibration reaction (EC 4.2.1.1), spontaneous (no gene).